Reactions with no subsystem in Ruegeria sp. (strain TM1040) (part 2 of 6)
Subsystem of Path2Models BMID000000140659, a genome-scale metabolic model of Ruegeria sp. (strain TM1040). It holds 788 reactions and 558 genes.

121. MNXR63540_i, EC 1.2.99.3
   2 H2O + crocetin dialdehyde + an oxidized electron acceptor <=> 4 H(+) + AH2 + crocetin  (intracellular)
   Genes: MetaCyc_GHCT_3381_MONOMER

122. ammonia monooxygenase (MNXR61178_i), EC 1.14.99.39
   H2O + hydroxylamine + an oxidized electron acceptor <=> NH4(+) + AH2 + dioxygen  (intracellular)
   Genes: MetaCyc_GHCT_2773_MONOMER
   KEGG R09519

123. MNXR62000_i
   pyruvate + AH2 <=> (S)-lactate + an oxidized electron acceptor  (intracellular)
   Genes: MetaCyc_GHCT_3383_MONOMER or MetaCyc_GHCT_3446_MONOMER

124. D-amino-acid:(acceptor) oxidoreductase (deaminating) (MNXR60369_i), EC 1.4.99.1
   H2O + a D-amino acid + an oxidized electron acceptor <=> H(+) + NH4(+) + AH2 + a 2-oxocarboxylate  (intracellular)
   Genes: MetaCyc_GHCT_364_MONOMER or MetaCyc_GHCT_3259_MONOMER
   KEGG R07166

125. MNXR57578_i, EC 4.1.99.19
   2 H(+) + 2-iminoacetate + 5'-deoxyadenosine + L-methionine zwitterion + 4-methylphenol + an oxidized electron acceptor <=> S-adenosyl-L-methionine + AH2 + L-tyrosine zwitterion  (intracellular)

126. hydrogen:(acceptor) oxidoreductase (MNXR57817_i), EC 1.12.1.2, 1.12.2.1, 1.12.99.6
   AH2 <=> an oxidized electron acceptor + H2  (intracellular)
   KEGG R07182

127. D-Sorbitol:(acceptor) 1-oxidoreductase (MNXR59278_i), EC 1.1.99.21
   AH2 + L-sorbopyranose <=> D-glucitol + an oxidized electron acceptor  (intracellular)
   Genes: MetaCyc_GHCT_436_MONOMER
   KEGG R01697

128. MNXR58298_i, EC 1.2.99.2
   H2O + carbon monoxide + an oxidized electron acceptor <=> CO(2) + AH2  (intracellular)
   Genes: MetaCyc_GHCT_2571_MONOMER

129. MNXR63289_i
   H(+) + 2-acetyllactate + an oxidized electron acceptor <=> CO(2) + butane-2,3-dione + AH2  (intracellular)

130. MNXR62003_i, EC 1.1.99.13
   AH2 + 3'-ketolactose <=> an oxidized electron acceptor + alpha-lactose  (intracellular)

131. MNXR62089_i, EC 1.1.99.-
   octan-1-ol + an oxidized electron acceptor <=> AH2 + octanal  (intracellular)
   Genes: MetaCyc_GHCT_3450_MONOMER

132. L-Pipecolate:(acceptor) 1,6-oxidoreductase (MNXR56690_i), EC 1.5.99.3
   H(+) + AH2 + L-1-piperideine-6-carboxylate <=> L-pipecolate + an oxidized electron acceptor  (intracellular)
   Genes: MetaCyc_GHCT_2148_MONOMER
   KEGG R02206

133. (R)-2-hydroxy-acid:acceptor 2-oxidoreductase (MNXR56597_i), EC 1.1.99.6
   pyruvate + AH2 <=> (R)-lactate + an oxidized electron acceptor  (intracellular)
   Genes: MetaCyc_GHCT_476_MONOMER or MetaCyc_GHCT_636_MONOMER
   KEGG R00297

134. MNXR61909_i, EC 1.3.99.-
   crotonobetainyl-CoA + AH2 <=> gamma-butyrobetainyl-CoA + an oxidized electron acceptor  (intracellular)
   Genes: MetaCyc_GHCT_2842_MONOMER

135. MNXR63868_i, EC 2.8.3.-
   4-(trimethylammonio)butanoate + L-carnitinyl-CoA <=> (R)-carnitine + gamma-butyrobetainyl-CoA  (intracellular)

136. MNXR62007_i, EC 6.2.1.-
   diphosphate(3-) + AMP + L-carnitinyl-CoA <=> CoA + (R)-carnitine + ATP  (intracellular)
   Genes: MetaCyc_GHCT_3469_MONOMER

137. MNXR19210_i, EC 1.14.11.1
   CO(2) + (R)-carnitine + succinate(2-) <=> 2-oxoglutarate + dioxygen + 4-(trimethylammonio)butanoate  (intracellular)
   Genes: MetaCyc_GHCT_52_MONOMER or MetaCyc_GHCT_342_MONOMER or MetaCyc_GHCT_2038_MONOMER

138. MNXR3069_i, EC 1.1.1.42
   D-threo-isocitrate(3-) + NADP(+) <=> CO(2) + 2-oxoglutarate + NADPH  (intracellular)
   Genes: MetaCyc_GHCT_487_MONOMER

139. MNXR61625_i
   CoA + 2-oxoglutarate + NAD(+) <=> NADH(2-) + CO(2) + succinyl-CoA  (intracellular)
   Genes: MetaCyc_GHCT_3578_MONOMER

140. MNXR61980_i, EC 2.3.1.46
   CoA + O-succinyl-L-homoserinate(1-) <=> L-homoserine zwitterion + succinyl-CoA  (intracellular)
   Genes: MetaCyc_GHCT_1403_MONOMER

141. MNXR61630_i, EC 2.8.3.5
   3-oxo monocarboxylic acid + succinyl-CoA <=> 3-oxo-fatty acyl-CoA(4-) + succinate(2-)  (intracellular)
   Genes: MetaCyc_GHCT_2380_MONOMER

142. MNXR61995_i, EC 2.3.1.16
   CoA + 3-oxo-fatty acyl-CoA(4-) <=> acetyl-CoA(4-) + a 2,3,4-saturated fatty acyl CoA  (intracellular)
   Genes: MetaCyc_GHCT_370_MONOMER

143. MNXR61858_i, EC 6.2.1.3
   diphosphate(3-) + AMP + a 2,3,4-saturated fatty acyl CoA <=> CoA + ATP + a 2,3,4-saturated fatty acid  (intracellular)
   Genes: MetaCyc_GHCT_2278_MONOMER

144. MNXR64144_i, EC 1.2.1.-
   H2O + fatty aldehyde + NAD(+) <=> 2 H(+) + NADH(2-) + a 2,3,4-saturated fatty acid  (intracellular)
   Genes: MetaCyc_GHCT_525_MONOMER or MetaCyc_GHCT_3692_MONOMER

145. MNXR61624_i, EC 1.2.1.-
   CoA + 4-methyl-2-oxopentanoate + NAD(+) <=> NADH(2-) + CO(2) + isovaleryl-CoA  (intracellular)
   Genes: MetaCyc_GHCT_2821_MONOMER

146. MNXR63858_i, EC 1.3.8.4
   an oxidized electron-transfer flavoprotein + isovaleryl-CoA <=> a reduced electron-transfer flavoprotein + 3-methylcrotonyl-CoA  (intracellular)
   Genes: MetaCyc_GHCT_743_MONOMER or MetaCyc_GHCT_2488_MONOMER

147. MNXR20180_i, EC 1.3.8.1
   crotonoyl-CoA(4-) + a reduced electron-transfer flavoprotein <=> an oxidized electron-transfer flavoprotein + butanoyl-CoA  (intracellular)
   Genes: MetaCyc_GHCT_2842_MONOMER

148. MNXR63112_i, EC 1.3.8.7
   an oxidized electron-transfer flavoprotein + decanoyl-CoA <=> a reduced electron-transfer flavoprotein + trans-dec-2-enoyl-CoA  (intracellular)
   Genes: MetaCyc_GHCT_3110_MONOMER or MetaCyc_GHCT_1121_MONOMER or MetaCyc_GHCT_1277_MONOMER or MetaCyc_GHCT_1585_MONOMER or MetaCyc_GHCT_1587_MONOMER or MetaCyc_GHCT_2279_MONOMER

149. MNXR62459_i, EC 1.3.8.7
   an oxidized electron-transfer flavoprotein + a medium-chain 2,3,4-saturated fatty acyl CoA <=> a reduced electron-transfer flavoprotein + a medium-chain trans-2,3-dehydroacyl-CoA  (intracellular)
   Genes: MetaCyc_GHCT_3110_MONOMER or MetaCyc_GHCT_1121_MONOMER or MetaCyc_GHCT_1277_MONOMER or MetaCyc_GHCT_1585_MONOMER or MetaCyc_GHCT_1587_MONOMER or MetaCyc_GHCT_2279_MONOMER

150. MNXR61857_i, EC 1.3.8.-
   an oxidized electron-transfer flavoprotein + a 2,3,4-saturated fatty acyl CoA <=> a reduced electron-transfer flavoprotein + a trans-2-enoyl-CoA  (intracellular)
   Genes: MetaCyc_GHCT_3110_MONOMER or MetaCyc_GHCT_1121_MONOMER or MetaCyc_GHCT_1277_MONOMER or MetaCyc_GHCT_1585_MONOMER or MetaCyc_GHCT_1587_MONOMER or MetaCyc_GHCT_2279_MONOMER

151. MNXR22990_i, EC 1.3.1.34
   H(+) + NADPH + a trans-2,trans-4-dienoyl-CoA <=> a trans-2-enoyl-CoA + NADP(+)  (intracellular)
   Genes: MetaCyc_GHCT_2502_MONOMER

152. MNXR20332_i, EC 5.3.3.8
   a cis-3-enoyl-CoA <=> a trans-2-enoyl-CoA  (intracellular)
   Genes: MetaCyc_GHCT_1590_MONOMER

153. MNXR22911_i, EC 4.2.1.119
   H2O + a trans-2-enoyl-CoA <=> a (3R)-3-hydroxyacyl-CoA  (intracellular)
   Genes: MetaCyc_GHCT_447_MONOMER or MetaCyc_GHCT_1120_MONOMER or MetaCyc_GHCT_1235_MONOMER or MetaCyc_GHCT_1460_MONOMER or MetaCyc_GHCT_2681_MONOMER

154. MNXR22956_i, EC 4.2.1.17
   a cis-2-enoyl-CoA + H2O <=> a (3R)-3-hydroxyacyl-CoA  (intracellular)
   Genes: MetaCyc_GHCT_447_MONOMER or MetaCyc_GHCT_1120_MONOMER or MetaCyc_GHCT_1235_MONOMER or MetaCyc_GHCT_1460_MONOMER or MetaCyc_GHCT_2681_MONOMER or MetaCyc_GHCT_448_MONOMER or MetaCyc_GHCT_1148_MONOMER or MetaCyc_GHCT_1191_MONOMER or MetaCyc_GHCT_2012_MONOMER or MetaCyc_GHCT_2280_MONOMER or MetaCyc_GHCT_3081_MONOMER

155. RXN-14050
   1-pyrroline-3-hydroxy-5-carboxylate + NADP(+) + 2 H2O <=> NADPH + H(+) + 4-hydroxy-L-glutamate: C5H8NO5  (intracellular)
   Genes: MetaCyc_GHCT_1724_MONOMER

156. MNXR63284_i, EC 1.1.1.36
   H(+) + NADPH + acetoacetyl-CoA <=> (R)-3-hydroxybutanoyl-CoA(4-) + NADP(+)  (intracellular)
   Genes: MetaCyc_GHCT_3809_MONOMER

157. MNXR20300_i, EC 1.3.1.34
   H(+) + trans-Δ2, cis-Δ4-decadienoyl-CoA + NADPH <=> NADP(+) + trans-dec-2-enoyl-CoA  (intracellular)
   Genes: MetaCyc_GHCT_2502_MONOMER

158. MNXR22954_i, EC 1.3.1.34
   H(+) + NADP(+) + a trans-3-enoyl-CoA <=> a 2-trans-4-cis-dienoyl-CoA + NADPH  (intracellular)
   Genes: MetaCyc_GHCT_2502_MONOMER

159. MNXR22202_i, EC 1.3.1.34
   NADPH + a trans-2,trans-4-dienoyl-CoA <=> NADP(+) + a trans-3-enoyl-CoA  (intracellular)
   Genes: MetaCyc_GHCT_2502_MONOMER

160. MNXR62989_i, EC 1.1.1.100
   H(+) + NADPH + 3-oxo-docosapentaenoyl-CoA <=> NADP(+) + 3-hydroxy-docosapentaenoyl-CoA  (intracellular)
   Genes: MetaCyc_GHCT_1069_MONOMER or MetaCyc_GHCT_2225_MONOMER or MetaCyc_GHCT_3809_MONOMER

161. MNXR21506_i, EC 1.1.1.100
   H(+) + a 3-oxo-glutaryl-[acp] methyl ester + NADPH <=> a 3R-hydroxyglutaryl-[acp] methyl ester + NADP(+)  (intracellular)
   Genes: MetaCyc_GHCT_1069_MONOMER or MetaCyc_GHCT_2225_MONOMER or MetaCyc_GHCT_3809_MONOMER

162. MNXR19616_i, EC 1.1.1.100
   H(+) + NADPH + a 3-oxoacyl-[acp] <=> NADP(+) + a (3R)-3-hydroxyacyl-[acyl-carrier protein]  (intracellular)
   Genes: MetaCyc_GHCT_1069_MONOMER or MetaCyc_GHCT_1190_MONOMER or MetaCyc_GHCT_1857_MONOMER or MetaCyc_GHCT_2225_MONOMER or MetaCyc_GHCT_3809_MONOMER

163. MNXR19611_i, EC 4.2.1.59
   H2O + a trans-2-enoyl-[acyl-carrier protein] <=> a (3R)-3-hydroxyacyl-[acyl-carrier protein]  (intracellular)
   Genes: MetaCyc_GHCT_1190_MONOMER or MetaCyc_GHCT_1857_MONOMER

164. MNXR23888_i, EC 1.1.1.100
   H(+) + a 3-oxo-petroslinoyl-[acp] + NADPH <=> a (R)-3-hydroxypetroselinoyl-[acp] + NADP(+)  (intracellular)

165. MNXR23889_i, EC 4.2.1.-
   a petrosel-2-enoyl-[acp] + H2O <=> a (R)-3-hydroxypetroselinoyl-[acp]  (intracellular)

166. MNXR64039_i, EC 1.1.1.100
   H(+) + a cis-delta13-3-oxo-C32:1-[acp] + NADPH <=> a cis-delta13-3-hydroxyC32:1-[acp] + NADP(+)  (intracellular)

167. MNXR64051_i, EC 1.1.1.100
   H(+) + a cis-delta15-3-oxo-C34:1-[acp] + NADPH <=> a cis-delta15-3-hydroxyC34:1-[acp] + NADP(+)  (intracellular)

168. MNXR64059_i, EC 1.1.1.100
   H(+) + a cis,cis-delta19,37-3-oxo-C56:2-[acp] + NADPH <=> a cis,cis-delta19,37-3-hydroxy-C56:2-[acp] + NADP(+)  (intracellular)
   Genes: MetaCyc_GHCT_1069_MONOMER or MetaCyc_GHCT_2225_MONOMER or MetaCyc_GHCT_3809_MONOMER

169. MNXR64065_i, EC 1.1.1.100
   H(+) + a cis,cis-delta15,27-3-oxo-C46:2-[acp] + NADPH <=> a cis,cis-delta15,27-3-hydroxyC46:2-[acp] + NADP(+)  (intracellular)
   Genes: MetaCyc_GHCT_1069_MONOMER or MetaCyc_GHCT_2225_MONOMER or MetaCyc_GHCT_3809_MONOMER

170. MNXR62516_i, EC 1.2.1.-
   H(+) + H(+) + apo-4'-lycopenoate + NADPH <=> apo-4'-lycopenal + H2O + NADP(+)  (intracellular)
   Genes: MetaCyc_GHCT_3385_MONOMER or MetaCyc_GHCT_3441_MONOMER or MetaCyc_GHCT_74_MONOMER or MetaCyc_GHCT_96_MONOMER or MetaCyc_GHCT_447_MONOMER or MetaCyc_GHCT_2700_MONOMER or MetaCyc_GHCT_2828_MONOMER

171. MNXR64073_i, EC 1.1.1.100
   H(+) + a cis,cis-delta9,27-3-oxo-C46:2-[acp] + NADPH <=> a cis,cis-delta9,27-3-hydroxyC46:2-[acp] + NADP(+)  (intracellular)
   Genes: MetaCyc_GHCT_1069_MONOMER or MetaCyc_GHCT_2225_MONOMER or MetaCyc_GHCT_3809_MONOMER

172. MNXR64052_i, EC 1.1.1.100
   H(+) + a cis-delta7-3-oxo-C26:1-[acp] + NADPH <=> a cis-delta7-3-hydroxyC26:1-[acp] + NADP(+)  (intracellular)

173. MNXR24130_i, EC 1.1.1.100
   H(+) + a 3-oxo-cis-Δ5-dodecenoyl-[acp] + NADPH <=> a 3R-hydroxy cis Δ5-dodecenoyl-[acp] + NADP(+)  (intracellular)
   Genes: MetaCyc_GHCT_1069_MONOMER or MetaCyc_GHCT_2225_MONOMER or MetaCyc_GHCT_3809_MONOMER

174. MNXR24131_i, EC 4.2.1.59
   a trans-Δ3-cis-Δ5-dodecenoyl-[acp] + H2O <=> a 3R-hydroxy cis Δ5-dodecenoyl-[acp]  (intracellular)

175. MNXR64011_i, EC 1.1.1.100
   H(+) + a cis,cis-delta13,31-3-oxo-C50:2-[acp] + NADPH <=> a cis,cis-delta13,31-3-hydroxy C50:2-[acp] + NADP(+)  (intracellular)
   Genes: MetaCyc_GHCT_1069_MONOMER or MetaCyc_GHCT_2225_MONOMER or MetaCyc_GHCT_3809_MONOMER

176. MNXR24442_i, EC 1.1.1.100
   NADPH + a 3-oxo-behenoyl-[acp] <=> NADP(+) + a (R)-3-hydroxybehenoyl-[acp]  (intracellular)
   Genes: MetaCyc_GHCT_1069_MONOMER or MetaCyc_GHCT_2225_MONOMER or MetaCyc_GHCT_3809_MONOMER

177. MNXR24505_i, EC 4.2.1.-
   H2O + a trans-docos-2-enoyl-[acp] <=> a (R)-3-hydroxybehenoyl-[acp]  (intracellular)

178. MNXR23868_i, EC 1.1.1.100
   H(+) + NADPH + a 3-oxo-octanoyl-[acp] <=> a (R)-3-hydroxyoctanoyl-[acp] + NADP(+)  (intracellular)

179. MNXR20007_i, EC 4.2.1.59
   H2O + a trans oct-2-enoyl-[acp] <=> a (R)-3-hydroxyoctanoyl-[acp]  (intracellular)

180. MNXR64037_i, EC 1.1.1.100
   H(+) + a cis,cis-delta9,21-3-oxo-C40:2-[acp] + NADPH <=> a cis,cis-delta9,21-3-hydroxyC40:2-[acp] + NADP(+)  (intracellular)
   Genes: MetaCyc_GHCT_1069_MONOMER or MetaCyc_GHCT_2225_MONOMER or MetaCyc_GHCT_3809_MONOMER

181. MNXR23871_i, EC 1.1.1.100
   H(+) + NADPH + a 3-oxo-decanoyl-[acp] <=> NADP(+) + an (R)-3-hydroxydecanoyl-[acp]  (intracellular)

182. MNXR20342_i, EC 4.2.1.59
   H2O + a trans-Δ2-decenoyl-[acp] <=> an (R)-3-hydroxydecanoyl-[acp]  (intracellular)

183. MNXR64025_i, EC 1.1.1.100
   H(+) + a cis,cis-delta17,35-3-oxo-C54:2-[acp] + NADPH <=> a cis,cis-delta17,35-3-hydroxyC54:2-[acp] + NADP(+)  (intracellular)
   Genes: MetaCyc_GHCT_1069_MONOMER or MetaCyc_GHCT_2225_MONOMER or MetaCyc_GHCT_3809_MONOMER

184. MNXR64058_i, EC 1.1.1.100
   H(+) + a cis,cis-delta5,17-3-oxo-C36:2-[acp] + NADPH <=> a cis,cis-delta5,17-3-hydroxyC36:2[acp] + NADP(+)  (intracellular)
   Genes: MetaCyc_GHCT_1069_MONOMER or MetaCyc_GHCT_2225_MONOMER or MetaCyc_GHCT_3809_MONOMER

185. RXN-14023
   glycolaldehyde + H(+) + NADPH <=> ethylene glycol + NADP(+)  (intracellular)
   Genes: MetaCyc_GHCT_3385_MONOMER or MetaCyc_GHCT_3441_MONOMER or MetaCyc_GHCT_74_MONOMER or MetaCyc_GHCT_96_MONOMER or MetaCyc_GHCT_447_MONOMER or MetaCyc_GHCT_2700_MONOMER or MetaCyc_GHCT_2828_MONOMER

186. MNXR23874_i, EC 1.1.1.100
   H(+) + NADPH + a 3-oxo-dodecanoyl-[acp] <=> a (R)-3-hydroxydodecanoyl-[acp] + NADP(+)  (intracellular)

187. MNXR23875_i, EC 4.2.1.59
   H2O + a trans dodec-2-enoyl-[acp] <=> a (R)-3-hydroxydodecanoyl-[acp]  (intracellular)
   Genes: MetaCyc_GHCT_1190_MONOMER or MetaCyc_GHCT_1857_MONOMER

188. MNXR64075_i, EC 1.1.1.100
   H(+) + a cis,cis-delta11,23-3-oxo-C42:2-[acp] + NADPH <=> a cis,cis-delta11,23-3-hydroxyC42:2-[acp] + NADP(+)  (intracellular)
   Genes: MetaCyc_GHCT_1069_MONOMER or MetaCyc_GHCT_2225_MONOMER or MetaCyc_GHCT_3809_MONOMER

189. MNXR23861_i, EC 1.1.1.100
   H(+) + NADPH + an acetoacetyl-[acp] <=> NADP(+) + a (R)-3-hydroxybutanoyl-[acp]  (intracellular)
   Genes: MetaCyc_GHCT_1069_MONOMER or MetaCyc_GHCT_1190_MONOMER or MetaCyc_GHCT_1857_MONOMER or MetaCyc_GHCT_2225_MONOMER or MetaCyc_GHCT_3809_MONOMER

190. MNXR20006_i, EC 4.2.1.59
   H2O + a crotonyl-[acp] <=> a (R)-3-hydroxybutanoyl-[acp]  (intracellular)
   Genes: MetaCyc_GHCT_1190_MONOMER or MetaCyc_GHCT_1857_MONOMER

191. MNXR62733_i, EC 1.1.1.100
   H(+) + NADPH + 3-oxo-eicosatrienoyl-CoA <=> NADP(+) + 3-hydroxy-eicosatrienoyl-CoA  (intracellular)
   Genes: MetaCyc_GHCT_1069_MONOMER or MetaCyc_GHCT_2225_MONOMER or MetaCyc_GHCT_3809_MONOMER

192. MNXR64086_i, EC 1.1.1.100
   H(+) + a cis-delta17-3-oxo-C36:1-[acp] + NADPH <=> a cis-delta17-3-hydroxyC36:1-[acp] + NADP(+)  (intracellular)

193. MNXR23864_i, EC 1.1.1.100
   H(+) + NADPH + a 3-oxo-hexanoyl-[acp] <=> an (R)-3-hydroxyhexanoyl-[acp] + NADP(+)  (intracellular)

194. MNXR23865_i, EC 4.2.1.59
   H2O + a trans hex-2-enoyl-[acp] <=> an (R)-3-hydroxyhexanoyl-[acp]  (intracellular)
   Genes: MetaCyc_GHCT_1190_MONOMER or MetaCyc_GHCT_1857_MONOMER

195. MNXR20969_i, EC 1.1.1.100
   H(+) + a 3-oxo-cis-Δ9-hexadecenoyl-[acp] + NADPH <=> a 3R-hydroxy cis Δ9-hexadecenoyl-[acp] + NADP(+)  (intracellular)

196. MNXR20970_i, EC 4.2.1.59
   a 3R-hydroxy cis Δ9-hexadecenoyl-[acp] <=> a trans-Δ3-cis-Δ9-hexadecenoyl-[acp] + H2O  (intracellular)

197. MNXR20971_i, EC 1.3.1.10
   H(+) + a trans-Δ3-cis-Δ9-hexadecenoyl-[acp] + NADPH <=> NADP(+) + a palmitoleoyl-[acp]  (intracellular)

198. MNXR37224_i, EC 2.3.1.-
   (KDO)2-(palmitoleoyl)-lipid IVA + holo-[acyl-carrier protein] <=> a palmitoleoyl-[acp] + (KDO)2-lipid IVA  (intracellular)

199. MNXR37888_i, EC 3.1.2.14
   H2O + a palmitoleoyl-[acp] <=> H(+) + holo-[acyl-carrier protein] + palmitoleate  (intracellular)

200. MNXR37413_i, EC 2.3.1.41
   a 3-oxo-pimelyl-[acp] methyl ester + CO(2) + holo-[acyl-carrier protein] <=> a glutaryl-[acp] methyl ester + a malonyl-[acp]  (intracellular)
   Genes: MetaCyc_GHCT_189_MONOMER or MetaCyc_GHCT_639_MONOMER or MetaCyc_GHCT_931_MONOMER or MetaCyc_GHCT_1072_MONOMER or MetaCyc_GHCT_1243_MONOMER

201. MNXR64084_i, EC 2.3.1.41
   a cis-delta15-C34:1-[acp] + a malonyl-[acp] <=> a cis-delta17-3-oxo-C36:1-[acp] + CO(2) + holo-[acyl-carrier protein]  (intracellular)
   Genes: MetaCyc_GHCT_189_MONOMER or MetaCyc_GHCT_639_MONOMER or MetaCyc_GHCT_931_MONOMER or MetaCyc_GHCT_1072_MONOMER or MetaCyc_GHCT_1243_MONOMER

202. MNXR37315_i, EC 2.3.1.41
   a 3-oxo-cis-Δ7-tetradecenoyl-[acp] + CO(2) + holo-[acyl-carrier protein] <=> a cis-Δ5-dodecenoyl-[acp] + a malonyl-[acp]  (intracellular)
   Genes: MetaCyc_GHCT_2442_MONOMER or MetaCyc_GHCT_189_MONOMER or MetaCyc_GHCT_639_MONOMER or MetaCyc_GHCT_931_MONOMER or MetaCyc_GHCT_1072_MONOMER or MetaCyc_GHCT_1243_MONOMER

203. MNXR24132_i, EC 1.3.1.10
   H(+) + a trans-Δ3-cis-Δ5-dodecenoyl-[acp] + NADPH <=> a cis-Δ5-dodecenoyl-[acp] + NADP(+)  (intracellular)

204. MNXR62742_i, EC 1.1.1.100
   H(+) + NADPH + a 3-oxo-docosapentaenoyl [acp] <=> NADP(+) + 3R-hydroxy-docosapentaenoyl [acp]  (intracellular)

205. MNXR64056_i, EC 1.1.1.100
   H(+) + a cis,cis-delta7,25-3-oxo-C44:2-[acp] + NADPH <=> a cis,cis-delta7,25-3-hydroxyC44:2-[acp] + NADP(+)  (intracellular)
   Genes: MetaCyc_GHCT_1069_MONOMER or MetaCyc_GHCT_2225_MONOMER or MetaCyc_GHCT_3809_MONOMER

206. MNXR64080_i, EC 1.1.1.100
   H(+) + a cis-delta5-3-oxo-C24:1-[acp] + NADPH <=> a cis-delta5-3-hydroxyC24:1-[acp] + NADP(+)  (intracellular)

207. MNXR23932_i, EC 1.1.1.100
   H(+) + a 3-oxo-stearoyl-[acp] + NADPH <=> a (R)-3-hydroxystearoyl-[acp] + NADP(+)  (intracellular)

208. MNXR23933_i, EC 4.2.1.59
   a trans-octadec-2-enoyl-[acp] + H2O <=> a (R)-3-hydroxystearoyl-[acp]  (intracellular)

209. MNXR64017_i, EC 1.1.1.100
   H(+) + a cis,cis-delta15,33-3-oxo-C52:2-[acp] + NADPH <=> a cis,cis-delta15,33-3-hydroxy C52:2-[acp] + NADP(+)  (intracellular)
   Genes: MetaCyc_GHCT_1069_MONOMER or MetaCyc_GHCT_2225_MONOMER or MetaCyc_GHCT_3809_MONOMER

210. MNXR64024_i, EC 1.1.1.100
   H(+) + a cis,cis-delta5,23-3-oxo-C42:2-[acp] + NADPH <=> a cis,cis-delta5,23-3-hydroxyC42:2-[acp] + NADP(+)  (intracellular)
   Genes: MetaCyc_GHCT_1069_MONOMER or MetaCyc_GHCT_2225_MONOMER or MetaCyc_GHCT_3809_MONOMER

211. MNXR64091_i, EC 1.1.1.100
   H(+) + a cis,cis-delta19,31-3-oxo-C50:2-[acp] + NADPH <=> a cis,cis-delta19,31-3-hydroxyC50:2-[acp] + NADP(+)  (intracellular)
   Genes: MetaCyc_GHCT_1069_MONOMER or MetaCyc_GHCT_2225_MONOMER or MetaCyc_GHCT_3809_MONOMER

212. MNXR21510_i, EC 1.1.1.100
   H(+) + a 3-oxo-pimelyl-[acp] methyl ester + NADPH <=> a 3R-hydroxypimelyl-[acp] methyl ester + NADP(+)  (intracellular)

213. MNXR64040_i, EC 1.1.1.100
   H(+) + a cis,cis-delta7,19-3-oxo-C38:2-[acp] + NADPH <=> a cis,cis-delta7,19-3-hydroxyC38:2-[acp] + NADP(+)  (intracellular)
   Genes: MetaCyc_GHCT_1069_MONOMER or MetaCyc_GHCT_2225_MONOMER or MetaCyc_GHCT_3809_MONOMER

214. MNXR64074_i, EC 1.1.1.100
   H(+) + a cis,cis-delta21,39-3-oxo-C58:2-[acp] + NADPH <=> a cis,cis-delta21,39-3-hydroxyC58:2-[acp] + NADP(+)  (intracellular)
   Genes: MetaCyc_GHCT_1069_MONOMER or MetaCyc_GHCT_2225_MONOMER or MetaCyc_GHCT_3809_MONOMER

215. MNXR64085_i, EC 1.1.1.100
   H(+) + a cis,cis-delta11,29-3-oxo-C48:2-[acp] + NADPH <=> a cis,cis-delta11,29-3-hydroxy C48:2-[acp] + NADP(+)  (intracellular)
   Genes: MetaCyc_GHCT_1069_MONOMER or MetaCyc_GHCT_2225_MONOMER or MetaCyc_GHCT_3809_MONOMER

216. MNXR20965_i, EC 1.1.1.100
   H(+) + a 3-oxo-cis-Δ7-tetradecenoyl-[acp] + NADPH <=> a 3R-hydroxy cis Δ7-tetradecenoyl-[acp] + NADP(+)  (intracellular)
   Genes: MetaCyc_GHCT_1069_MONOMER or MetaCyc_GHCT_2225_MONOMER or MetaCyc_GHCT_3809_MONOMER

217. MNXR20966_i, EC 4.2.1.59
   a 3R-hydroxy cis Δ7-tetradecenoyl-[acp] <=> a trans-Δ3-cis-Δ7-tetradecenoyl-[acp] + H2O  (intracellular)

218. MNXR20967_i, EC 1.3.1.10
   H(+) + a trans-Δ3-cis-Δ7-tetradecenoyl-[acp] + NADPH <=> a cis-Δ7-tetradecenoyl-[acp] + NADP(+)  (intracellular)

219. MNXR37316_i, EC 2.3.1.41
   a 3-oxo-cis-Δ9-hexadecenoyl-[acp] + CO(2) + holo-[acyl-carrier protein] <=> a cis-Δ7-tetradecenoyl-[acp] + a malonyl-[acp]  (intracellular)
   Genes: MetaCyc_GHCT_2442_MONOMER

220. MNXR64009_i, EC 2.3.1.41
   a cis-delta17-C36:1-[acp] + a malonyl-[acp] <=> a cis-delta19-3-oxo-C38:1-[acp] + CO(2) + holo-[acyl-carrier protein]  (intracellular)
   Genes: MetaCyc_GHCT_189_MONOMER or MetaCyc_GHCT_639_MONOMER or MetaCyc_GHCT_931_MONOMER or MetaCyc_GHCT_1072_MONOMER or MetaCyc_GHCT_1243_MONOMER

221. MNXR64012_i, EC 1.1.1.100
   H(+) + a cis-delta19-3-oxo-C38:1-[acp] + NADPH <=> a cis-delta19-3-hydroxyC38:1-[acp] + NADP(+)  (intracellular)

222. MNXR23892_i, EC 1.1.1.100
   H(+) + a 3-oxo-cis-vaccenoyl-[acp] + NADPH <=> a (R)-3-hydroxy-cis-vaccenoyl-[acp] + NADP(+)  (intracellular)

223. MNXR23893_i, EC 4.2.1.59
   a (R)-3-hydroxy-cis-vaccenoyl-[acp] <=> a cis-vaccen-2-enoyl-[acp] + H2O  (intracellular)

224. MNXR23894_i
   H(+) + a cis-vaccen-2-enoyl-[acp] + NADPH <=> a cis-vaccenoyl-[acp] + NADP(+)  (intracellular)

225. MNXR37890_i, EC 3.1.2.14
   H(+) + cis-vaccenate + holo-[acyl-carrier protein] <=> a cis-vaccenoyl-[acp] + H2O  (intracellular)

226. MNXR64031_i, EC 1.1.1.100
   H(+) + a cis,cis-delta13,25-3-oxo-C44:2-[acp] + NADPH <=> a cis,cis-delta13,25-3-hydroxyC44:2-[acp] + NADP(+)  (intracellular)
   Genes: MetaCyc_GHCT_1069_MONOMER or MetaCyc_GHCT_2225_MONOMER or MetaCyc_GHCT_3809_MONOMER

227. MNXR64043_i, EC 1.1.1.100
   H(+) + a cis-delta21-3-oxo-C40:1-[acp] + NADPH <=> a cis-delta21-3-hydroxyC40:1-[acp] + NADP(+)  (intracellular)

228. MNXR23882_i, EC 1.1.1.100
   H(+) + NADPH + a 3-oxo-palmitoyl-[acp] <=> an (R)-3-hydroxypalmitoyl-[acp] + NADP(+)  (intracellular)

229. MNXR20008_i, EC 4.2.1.59
   H2O + a trans hexadecenoyl-[acp] <=> an (R)-3-hydroxypalmitoyl-[acp]  (intracellular)

230. MNXR64021_i, EC 1.1.1.100
   H(+) + a cis-delta11-3-oxo-C30:1-[acp] + NADPH <=> a cis-delta11-3-hydroxyC30:1-[acp] + NADP(+)  (intracellular)

231. MNXR64035_i, EC 1.1.1.100
   H(+) + a cis-delta9-3-oxo-C28:1-[acp] + NADPH <=> a cis-delta9-3-hydroxyC28:1-[acp] + NADP(+)  (intracellular)

232. MNXR64079_i, EC 1.1.1.100
   H(+) + a cis,cis-delta17,29-3-oxo-C48:2-[acp] + NADPH <=> a cis,cis-delta17,29-3-hydroxyC48:2-[acp] + NADP(+)  (intracellular)
   Genes: MetaCyc_GHCT_1069_MONOMER or MetaCyc_GHCT_2225_MONOMER or MetaCyc_GHCT_3809_MONOMER

233. MNXR3146_i, EC 1.1.1.86
   H(+) + (S)-2-hydroxy-2-ethyl-3-oxobutanoate + NADPH <=> (2R,3R)-2,3-dihydroxy-3-methylpentanoate + NADP(+)  (intracellular)
   Genes: MetaCyc_GHCT_2343_MONOMER

234. MNXR5632_i, EC 1.1.1.-, 1.1.1.42
   H(+) + oxalatosuccinate(3-) + NADPH <=> D-threo-isocitrate(3-) + NADP(+)  (intracellular)
   Genes: MetaCyc_GHCT_487_MONOMER

235. MNXR444_i, EC 4.2.1.3
   H2O + cis-aconitate(3-) <=> D-threo-isocitrate(3-)  (intracellular)
   Genes: MetaCyc_GHCT_1024_MONOMER or MetaCyc_GHCT_1044_MONOMER

236. RXN-14047
   citrate <=> D-threo-isocitrate(3-)  (intracellular)
   Genes: MetaCyc_GHCT_1024_MONOMER or MetaCyc_GHCT_1044_MONOMER

237. MNXR3074_i, EC 4.1.3.1
   D-threo-isocitrate(3-) <=> succinate(2-) + glyoxylate  (intracellular)

238. threo-3-hydroxy-D-aspartate glyoxylate-lyase (glycine-forming) (MNXR9235_i), EC 4.1.3.41
   glycine + glyoxylate <=> (3R)-3-hydroxy-D-aspartate  (intracellular)
   Genes: MetaCyc_GHCT_2747_MONOMER
   KEGG R09717

239. D-erythro-3-hydroxyaspartate glyoxylate-lyase (glycine-forming) (MNXR18982_i), EC 4.1.3.41
   glycine + glyoxylate <=> (3S)-3-hydroxy-D-aspartate  (intracellular)
   Genes: MetaCyc_GHCT_2747_MONOMER
   KEGG R09718

240. MNXR62931_i, EC 1.4.3.19
   H(+) + 2-iminoacetate + H2O <=> NH4(+) + glyoxylate  (intracellular)

241. sarcosine:oxygen oxidoreductase (deaminating) (MNXR8029_i), EC 1.4.3.19
   H2O + sarcosine + dioxygen <=> hydrogen peroxide + methylammonium + glyoxylate  (intracellular)
   Genes: MetaCyc_GHCT_3435_MONOMER or MetaCyc_GHCT_3437_MONOMER or MetaCyc_GHCT_3438_MONOMER or MetaCyc_GHCT_986_MONOMER or MetaCyc_GHCT_2182_MONOMER or MetaCyc_GHCT_2183_MONOMER or MetaCyc_GHCT_2185_MONOMER
   KEGG R05862

242. MNXR22522_i
   2 H2O + acetyl-CoA(4-) <=> 5 H(+) + CoA + glyoxylate  (intracellular)

243. MNXR20390_i, EC 2.1.2.10
   a [glycine-cleavage complex H protein] N6-aminomethyldihydrolipoyl-L-lysine + (6S)-5,6,7,8-tetrahydrofolate <=> a [glycine-cleavage complex H protein] N6-dihydrolipoyl-L-lysine + NH4(+) + (6R)-5,10-methylenetetrahydrofolate  (intracellular)
   Genes: MetaCyc_GHCT_1193_MONOMER or MetaCyc_GHCT_2017_MONOMER or MetaCyc_GHCT_2433_MONOMER or MetaCyc_GHCT_988_MONOMER or MetaCyc_GHCT_1469_MONOMER

244. MNXR23378_i, EC 1.8.1.4
   H(+) + NADH(2-) + a [glycine-cleavage complex H protein] N6-lipoyl-L-lysine <=> a [glycine-cleavage complex H protein] N6-dihydrolipoyl-L-lysine + NAD(+)  (intracellular)

245. RXN66-479
   phytenal: C20H38O + NAD(+) + H2O <=> phytenate: C20H37O2 + NADH(2-) + 2 H(+)  (intracellular)
   Genes: MetaCyc_GHCT_525_MONOMER or MetaCyc_GHCT_3692_MONOMER

246. MNXR24001_i, EC 1.2.1.3
   H2O + NAD(+) + 3-dimethylsulfoniopropionaldehyde <=> 2 H(+) + NADH(2-) + S,S-dimethyl-beta-propiothetin  (intracellular)
   Genes: MetaCyc_GHCT_525_MONOMER or MetaCyc_GHCT_3692_MONOMER

247. MNXR22555_i, EC 1.2.1.3
   H2O + D-glyceraldehyde 3-phosphate + NAD(+) <=> 2 H(+) + NADH(2-) + 3-phospho-D-glycerate  (intracellular)
   Genes: MetaCyc_GHCT_525_MONOMER or MetaCyc_GHCT_3692_MONOMER

248. MNXR62414_i, EC 1.2.1.3
   2 H(+) + NADH(2-) + (2-trans-6-trans)-farnesoate <=> (2E,6E)-farnesal + H2O + NAD(+)  (intracellular)
   Genes: MetaCyc_GHCT_525_MONOMER or MetaCyc_GHCT_3692_MONOMER

249. MNXR20704_i, EC 1.2.1.3
   H2O + octanal + NAD(+) <=> 2 H(+) + NADH(2-) + octanoate  (intracellular)
   Genes: MetaCyc_GHCT_3385_MONOMER or MetaCyc_GHCT_3441_MONOMER or MetaCyc_GHCT_74_MONOMER or MetaCyc_GHCT_96_MONOMER or MetaCyc_GHCT_447_MONOMER or MetaCyc_GHCT_2700_MONOMER or MetaCyc_GHCT_2828_MONOMER or MetaCyc_GHCT_525_MONOMER or MetaCyc_GHCT_3692_MONOMER

250. MNXR64148_i, EC 1.2.1.-
   H2O + fatty aldehyde + NAD(+) <=> 2 H(+) + NADH(2-) + a straight chain 2,3,4-saturated fatty acid  (intracellular)

251. MNXR23953_i, EC 1.3.1.9
   H(+) + NADH(2-) + a trans tetradec-2-enoyl-[acp] <=> a myristoyl-[acp] + NAD(+)  (intracellular)
   Genes: MetaCyc_GHCT_188_MONOMER or MetaCyc_GHCT_1165_MONOMER

252. MNXR37885_i, EC 2.3.1.41
   CO(2) + a 3-oxo-palmitoyl-[acp] + holo-[acyl-carrier protein] <=> a myristoyl-[acp] + a malonyl-[acp]  (intracellular)
   Genes: MetaCyc_GHCT_189_MONOMER or MetaCyc_GHCT_639_MONOMER or MetaCyc_GHCT_931_MONOMER or MetaCyc_GHCT_1072_MONOMER or MetaCyc_GHCT_1243_MONOMER

253. MNXR37201_i, EC 2.3.1.-
   holo-[acyl-carrier protein] + Kdo2-lipid A(6-) <=> (KDO)2-(lauroyl)-lipid IVA + a myristoyl-[acp]  (intracellular)
   Genes: MetaCyc_GHCT_1026_MONOMER

254. MNXR37202_i, EC 2.3.1.-
   (KDO)2-(palmitoleoyl-myristoyl)-lipid A + holo-[acyl-carrier protein] <=> a myristoyl-[acp] + (KDO)2-(palmitoleoyl)-lipid IVA  (intracellular)

255. MNXR63797_i, EC 2.3.1.41
   H(+) + a myristoyl-[acp] + malonyl-CoA <=> CoA + CO(2) + a 3-oxo-palmitoyl-[acp]  (intracellular)
   Genes: MetaCyc_GHCT_2442_MONOMER or MetaCyc_GHCT_189_MONOMER or MetaCyc_GHCT_639_MONOMER or MetaCyc_GHCT_931_MONOMER or MetaCyc_GHCT_1072_MONOMER or MetaCyc_GHCT_1190_MONOMER or MetaCyc_GHCT_1243_MONOMER or MetaCyc_GHCT_1857_MONOMER